Organism: Salix purpurea
Source: PlantRegMap (part 1 of 3)
Method: promoter scan with the factor's binding motif, no further support

Genes with the motif in their promoter (4241):
SapurV1A.0143s0060, SapurV1A.0616s0050, SapurV1A.0007s0360, SapurV1A.0403s0210, SapurV1A.0661s0100, SapurV1A.0007s0920, SapurV1A.0679s0150, SapurV1A.0305s0150, SapurV1A.0806s0070, SapurV1A.2033s0020, SapurV1A.0019s0610, SapurV1A.0289s0290, SapurV1A.0003s0620, SapurV1A.0541s0070, SapurV1A.0347s0100, SapurV1A.0035s0630, SapurV1A.0022s0240, SapurV1A.1127s0040, SapurV1A.0063s0060, SapurV1A.0432s0230, SapurV1A.0138s0100, SapurV1A.0010s1160, SapurV1A.0416s0040, SapurV1A.0397s0200, SapurV1A.1741s0010,
SapurV1A.1326s0060, SapurV1A.2545s0010, SapurV1A.0012s0360, SapurV1A.0763s0040, SapurV1A.0189s0090, SapurV1A.0931s0070, SapurV1A.1849s0040, SapurV1A.0775s0180, SapurV1A.1049s0020, SapurV1A.3095s0020, SapurV1A.0394s0120, SapurV1A.0903s0080, SapurV1A.3111s0010, SapurV1A.0159s0420, SapurV1A.0400s0250, SapurV1A.0117s0170, SapurV1A.0563s0050, SapurV1A.0595s0130, SapurV1A.0507s0050, SapurV1A.0080s0320, SapurV1A.1506s0070, SapurV1A.0570s0130, SapurV1A.0042s0730, SapurV1A.2000s0010, SapurV1A.0954s0040,
SapurV1A.1370s0040, SapurV1A.0195s0320, SapurV1A.5739s0020, SapurV1A.0106s0170, SapurV1A.0019s0440, SapurV1A.0246s0160, SapurV1A.0492s0040, SapurV1A.3903s0010, SapurV1A.0072s0130, SapurV1A.0555s0040, SapurV1A.1564s0020, SapurV1A.2102s0010, SapurV1A.0216s0270, SapurV1A.1136s0010, SapurV1A.0002s0770, SapurV1A.0341s0030, SapurV1A.0223s0110, SapurV1A.0363s0200, SapurV1A.3806s0010, SapurV1A.0621s0060, SapurV1A.0822s0120, SapurV1A.0360s0170, SapurV1A.1662s0010, SapurV1A.0124s0020, SapurV1A.1188s0040,
SapurV1A.0535s0020, SapurV1A.0091s0370, SapurV1A.0246s0030, SapurV1A.1771s0050, SapurV1A.1241s0060, SapurV1A.0228s0190, SapurV1A.0374s0270, SapurV1A.0314s0190, SapurV1A.0260s0110, SapurV1A.0078s0470, SapurV1A.0438s0120, SapurV1A.0956s0030, SapurV1A.0893s0060, SapurV1A.1818s0030, SapurV1A.0094s0340, SapurV1A.0843s0170, SapurV1A.0274s0090, SapurV1A.2184s0020, SapurV1A.0274s0150, SapurV1A.0838s0120, SapurV1A.0348s0340, SapurV1A.1549s0030, SapurV1A.0086s0190, SapurV1A.0094s0050, SapurV1A.1164s0070,
SapurV1A.0966s0020, SapurV1A.0604s0260, SapurV1A.1343s0030, SapurV1A.3800s0010, SapurV1A.0608s0010, SapurV1A.1952s0010, SapurV1A.0407s0040, SapurV1A.0019s0020, SapurV1A.0227s0120, SapurV1A.1110s0010, SapurV1A.0585s0070, SapurV1A.0693s0030, SapurV1A.0023s0970, SapurV1A.0489s0140, SapurV1A.0223s0150, SapurV1A.0113s0220, SapurV1A.1749s0020, SapurV1A.0401s0190, SapurV1A.1241s0080, SapurV1A.1114s0020, SapurV1A.1615s0020, SapurV1A.0250s0130, SapurV1A.0270s0050, SapurV1A.0998s0060, SapurV1A.0112s0110,
SapurV1A.0294s0270, SapurV1A.1107s0040, SapurV1A.0002s1240, SapurV1A.0321s0110, SapurV1A.0864s0080, SapurV1A.0139s0220, SapurV1A.1543s0010, SapurV1A.0065s0460, SapurV1A.0239s0370, SapurV1A.0521s0030, SapurV1A.0006s0080, SapurV1A.1200s0120, SapurV1A.1055s0120, SapurV1A.0902s0030, SapurV1A.4202s0010, SapurV1A.0177s0010, SapurV1A.0082s0410, SapurV1A.0235s0240, SapurV1A.0230s0340, SapurV1A.4112s0040, SapurV1A.0971s0040, SapurV1A.2659s0020, SapurV1A.0880s0120, SapurV1A.0176s0320, SapurV1A.1899s0070,
SapurV1A.0079s0020, SapurV1A.0147s0400, SapurV1A.1329s0050, SapurV1A.1459s0040, SapurV1A.1505s0070, SapurV1A.3174s0020, SapurV1A.0030s0030, SapurV1A.0752s0020, SapurV1A.0234s0010, SapurV1A.0128s0400, SapurV1A.0002s0420, SapurV1A.0625s0010, SapurV1A.0213s0180, SapurV1A.1255s0120, SapurV1A.0128s0170, SapurV1A.0993s0130, SapurV1A.2278s0010, SapurV1A.1555s0050, SapurV1A.0186s0110, SapurV1A.0686s0140, SapurV1A.0903s0010, SapurV1A.0198s0230, SapurV1A.0015s0690, SapurV1A.0803s0160, SapurV1A.0005s0680,
SapurV1A.0017s0960, SapurV1A.0293s0160, SapurV1A.1812s0030, SapurV1A.0554s0320, SapurV1A.1623s0060, SapurV1A.0187s0400, SapurV1A.1486s0050, SapurV1A.0023s0280, SapurV1A.0650s0010, SapurV1A.0410s0170, SapurV1A.0027s0600, SapurV1A.0364s0100, SapurV1A.0374s0100, SapurV1A.1339s0020, SapurV1A.0168s0240, SapurV1A.1090s0040, SapurV1A.1384s0040, SapurV1A.0270s0280, SapurV1A.0174s0140, SapurV1A.0193s0060, SapurV1A.0056s0790, SapurV1A.1238s0070, SapurV1A.0184s0270, SapurV1A.0452s0130, SapurV1A.0736s0100,
SapurV1A.0845s0170, SapurV1A.0764s0130, SapurV1A.0129s0440, SapurV1A.0015s0340, SapurV1A.0014s0030, SapurV1A.1578s0030, SapurV1A.0221s0050, SapurV1A.0162s0250, SapurV1A.0270s0270, SapurV1A.0449s0150, SapurV1A.1577s0030, SapurV1A.2474s0010, SapurV1A.0012s0180, SapurV1A.0002s0550, SapurV1A.0069s0250, SapurV1A.2213s0010, SapurV1A.0739s0180, SapurV1A.0153s0240, SapurV1A.0315s0160, SapurV1A.0171s0030, SapurV1A.1321s0030, SapurV1A.0261s0230, SapurV1A.0108s0220, SapurV1A.0130s0450, SapurV1A.0138s0120,
SapurV1A.0759s0010, SapurV1A.1073s0070, SapurV1A.4336s0010, SapurV1A.1370s0070, SapurV1A.0684s0040, SapurV1A.0271s0260, SapurV1A.0001s0010, SapurV1A.1694s0060, SapurV1A.0081s0090, SapurV1A.0002s0860, SapurV1A.0293s0180, SapurV1A.0088s0350, SapurV1A.0429s0210, SapurV1A.0485s0210, SapurV1A.1070s0150, SapurV1A.0858s0010, SapurV1A.0142s0190, SapurV1A.0394s0010, SapurV1A.0058s0330, SapurV1A.0310s0090, SapurV1A.0669s0030, SapurV1A.6626s0010, SapurV1A.0008s0050, SapurV1A.1837s0020, SapurV1A.0094s0440,
SapurV1A.1034s0080, SapurV1A.0582s0110, SapurV1A.0016s1060, SapurV1A.0049s0240, SapurV1A.0176s0170, SapurV1A.0218s0350, SapurV1A.3756s0010, SapurV1A.0415s0120, SapurV1A.0559s0130, SapurV1A.0056s0470, SapurV1A.1154s0070, SapurV1A.0413s0040, SapurV1A.1696s0010, SapurV1A.2244s0010, SapurV1A.0920s0070, SapurV1A.0242s0080, SapurV1A.0019s0380, SapurV1A.0171s0290, SapurV1A.0036s0210, SapurV1A.0015s0390, SapurV1A.0097s0010, SapurV1A.0038s0690, SapurV1A.1099s0010, SapurV1A.0408s0130, SapurV1A.0271s0110,
SapurV1A.0009s0820, SapurV1A.0618s0040, SapurV1A.1562s0060, SapurV1A.0619s0060, SapurV1A.1418s0060, SapurV1A.1851s0030, SapurV1A.1160s0100, SapurV1A.5300s0010, SapurV1A.0099s0330, SapurV1A.0237s0320, SapurV1A.0826s0120, SapurV1A.0178s0170, SapurV1A.3110s0030, SapurV1A.0031s0430, SapurV1A.1611s0020, SapurV1A.0024s0520, SapurV1A.0022s0480, SapurV1A.3934s0010, SapurV1A.0085s0180, SapurV1A.2320s0030, SapurV1A.0314s0270, SapurV1A.0444s0050, SapurV1A.0376s0200, SapurV1A.0901s0040, SapurV1A.2294s0020,
SapurV1A.0447s0200, SapurV1A.0193s0010, SapurV1A.2855s0010, SapurV1A.0001s0820, SapurV1A.0026s0130, SapurV1A.0978s0140, SapurV1A.0847s0020, SapurV1A.0469s0160, SapurV1A.0980s0080, SapurV1A.0805s0010, SapurV1A.1104s0030, SapurV1A.3784s0010, SapurV1A.0035s0380, SapurV1A.0482s0030, SapurV1A.3029s0020, SapurV1A.1116s0110, SapurV1A.1400s0040, SapurV1A.0543s0090, SapurV1A.0608s0080, SapurV1A.4766s0010, SapurV1A.0461s0020, SapurV1A.0129s0190, SapurV1A.0976s0150, SapurV1A.0023s0380, SapurV1A.0521s0110,
SapurV1A.0911s0110, SapurV1A.0162s0210, SapurV1A.0089s0660, SapurV1A.0024s0560, SapurV1A.1657s0070, SapurV1A.0264s0440, SapurV1A.0298s0240, SapurV1A.0785s0080, SapurV1A.0649s0070, SapurV1A.0248s0030, SapurV1A.0117s0150, SapurV1A.0095s0040, SapurV1A.6501s0020, SapurV1A.0577s0270, SapurV1A.0035s0470, SapurV1A.1183s0070, SapurV1A.0007s0140, SapurV1A.0689s0070, SapurV1A.0006s0120, SapurV1A.0042s0470, SapurV1A.0214s0030, SapurV1A.0458s0220, SapurV1A.0402s0060, SapurV1A.0593s0120, SapurV1A.0098s0490,
SapurV1A.0036s1270, SapurV1A.0054s0260, SapurV1A.0836s0070, SapurV1A.0324s0090, SapurV1A.0007s0040, SapurV1A.0015s0290, SapurV1A.1477s0030, SapurV1A.0818s0010, SapurV1A.0418s0240, SapurV1A.0396s0090, SapurV1A.2117s0010, SapurV1A.0809s0050, SapurV1A.0004s0880, SapurV1A.0080s0110, SapurV1A.1076s0050, SapurV1A.2855s0020, SapurV1A.1173s0080, SapurV1A.0098s0390, SapurV1A.0203s0290, SapurV1A.0688s0090, SapurV1A.0068s0510, SapurV1A.1013s0050, SapurV1A.1870s0020, SapurV1A.0098s0110, SapurV1A.0207s0180,
SapurV1A.0808s0200, SapurV1A.0204s0160, SapurV1A.0755s0020, SapurV1A.0360s0160, SapurV1A.0111s0120, SapurV1A.1009s0090, SapurV1A.3728s0010, SapurV1A.0584s0010, SapurV1A.0012s0460, SapurV1A.1009s0060, SapurV1A.0311s0240, SapurV1A.4864s0010, SapurV1A.0575s0110, SapurV1A.0515s0010, SapurV1A.0817s0110, SapurV1A.0013s0390, SapurV1A.0910s0100, SapurV1A.0181s0290, SapurV1A.0201s0220, SapurV1A.0062s0420, SapurV1A.0014s0620, SapurV1A.0712s0090, SapurV1A.5935s0010, SapurV1A.0436s0020, SapurV1A.0937s0180,
SapurV1A.0010s1210, SapurV1A.0001s0830, SapurV1A.0524s0070, SapurV1A.0993s0070, SapurV1A.5647s0010, SapurV1A.0006s0490, SapurV1A.0585s0030, SapurV1A.1702s0020, SapurV1A.0937s0060, SapurV1A.0796s0050, SapurV1A.0206s0030, SapurV1A.0374s0090, SapurV1A.1477s0040, SapurV1A.0147s0010, SapurV1A.0369s0430, SapurV1A.0071s0250, SapurV1A.0210s0270, SapurV1A.0037s0150, SapurV1A.1939s0050, SapurV1A.2243s0030, SapurV1A.0011s0160, SapurV1A.0190s0270, SapurV1A.0762s0140, SapurV1A.0252s0420, SapurV1A.0260s0050,
SapurV1A.3423s0010, SapurV1A.0357s0020, SapurV1A.0924s0170, SapurV1A.0019s0840, SapurV1A.1398s0020, SapurV1A.0709s0140, SapurV1A.0781s0040, SapurV1A.0237s0170, SapurV1A.0271s0050, SapurV1A.0829s0190, SapurV1A.1293s0060, SapurV1A.0962s0120, SapurV1A.0636s0080, SapurV1A.0324s0270, SapurV1A.0345s0040, SapurV1A.2042s0030, SapurV1A.0171s0430, SapurV1A.0235s0310, SapurV1A.1568s0050, SapurV1A.0401s0180, SapurV1A.1215s0010, SapurV1A.0521s0180, SapurV1A.4870s0010, SapurV1A.0065s0520, SapurV1A.0723s0060,
SapurV1A.0405s0020, SapurV1A.0274s0170, SapurV1A.1237s0040, SapurV1A.0112s0090, SapurV1A.1138s0010, SapurV1A.1042s0050, SapurV1A.0799s0040, SapurV1A.0558s0140, SapurV1A.0512s0060, SapurV1A.0256s0150, SapurV1A.0727s0150, SapurV1A.0155s0300, SapurV1A.0001s2000, SapurV1A.1230s0050, SapurV1A.0075s0100, SapurV1A.1581s0070, SapurV1A.0044s0450, SapurV1A.0172s0160, SapurV1A.0027s0950, SapurV1A.0019s0560, SapurV1A.0575s0020, SapurV1A.1447s0010, SapurV1A.0561s0100, SapurV1A.0372s0210, SapurV1A.0760s0160,
SapurV1A.2512s0030, SapurV1A.0081s0250, SapurV1A.0693s0150, SapurV1A.0069s0340, SapurV1A.0981s0030, SapurV1A.1975s0040, SapurV1A.0063s0560, SapurV1A.0001s2480, SapurV1A.0048s0550, SapurV1A.0711s0060, SapurV1A.1623s0010, SapurV1A.1652s0020, SapurV1A.0302s0130, SapurV1A.1409s0090, SapurV1A.1944s0040, SapurV1A.1990s0010, SapurV1A.0086s0420, SapurV1A.0070s0610, SapurV1A.0896s0100, SapurV1A.0003s0690, SapurV1A.0234s0160, SapurV1A.5075s0010, SapurV1A.2416s0020, SapurV1A.0166s0180, SapurV1A.0954s0110,
SapurV1A.0862s0060, SapurV1A.2043s0010, SapurV1A.0657s0040, SapurV1A.0084s0140, SapurV1A.0090s0680, SapurV1A.0577s0080, SapurV1A.1751s0040, SapurV1A.0028s0680, SapurV1A.0277s0020, SapurV1A.0593s0010, SapurV1A.0072s0040, SapurV1A.1300s0070, SapurV1A.0161s0320, SapurV1A.0059s0760, SapurV1A.1363s0040, SapurV1A.0539s0100, SapurV1A.0290s0080, SapurV1A.0017s1030, SapurV1A.1546s0020, SapurV1A.0004s0320, SapurV1A.0029s0500, SapurV1A.0058s0320, SapurV1A.1258s0140, SapurV1A.0050s0640, SapurV1A.5296s0010,
SapurV1A.1533s0090, SapurV1A.0070s0280, SapurV1A.0082s0110, SapurV1A.1179s0080, SapurV1A.2664s0010, SapurV1A.1473s0010, SapurV1A.1775s0030, SapurV1A.0602s0060, SapurV1A.0710s0150, SapurV1A.1409s0140, SapurV1A.4078s0010, SapurV1A.0197s0200, SapurV1A.1153s0060, SapurV1A.0374s0340, SapurV1A.0243s0070, SapurV1A.0004s0800, SapurV1A.0016s0280, SapurV1A.0115s0170, SapurV1A.0117s0190, SapurV1A.0196s0380, SapurV1A.0219s0160, SapurV1A.0163s0340, SapurV1A.0096s0390, SapurV1A.0796s0080, SapurV1A.0602s0010,
SapurV1A.0530s0020, SapurV1A.0407s0270, SapurV1A.3168s0020, SapurV1A.0845s0120, SapurV1A.3044s0010, SapurV1A.0345s0140, SapurV1A.2612s0010, SapurV1A.0399s0120, SapurV1A.0020s0630, SapurV1A.0220s0290, SapurV1A.0052s0140, SapurV1A.0092s0220, SapurV1A.0755s0090, SapurV1A.0441s0240, SapurV1A.0456s0280, SapurV1A.4114s0010, SapurV1A.1104s0020, SapurV1A.0050s0230, SapurV1A.0154s0020, SapurV1A.0267s0180, SapurV1A.0124s0220, SapurV1A.0268s0190, SapurV1A.0145s0040, SapurV1A.1011s0080, SapurV1A.1244s0010,
SapurV1A.0465s0290, SapurV1A.0113s0480, SapurV1A.0054s0650, SapurV1A.0006s0030, SapurV1A.0135s0320, SapurV1A.0802s0090, SapurV1A.0100s0050, SapurV1A.2421s0050, SapurV1A.0056s0770, SapurV1A.0109s0090, SapurV1A.0015s0610, SapurV1A.0024s0720, SapurV1A.0465s0030, SapurV1A.1271s0070, SapurV1A.1173s0020, SapurV1A.0808s0170, SapurV1A.0588s0110, SapurV1A.0139s0370, SapurV1A.0072s0560, SapurV1A.1196s0040, SapurV1A.0821s0070, SapurV1A.0086s0640, SapurV1A.0006s1310, SapurV1A.0741s0030, SapurV1A.4494s0010,
SapurV1A.0023s0820, SapurV1A.0126s0150, SapurV1A.0635s0140, SapurV1A.1151s0140, SapurV1A.0793s0090, SapurV1A.0664s0040, SapurV1A.0091s0130, SapurV1A.3432s0010, SapurV1A.1035s0020, SapurV1A.0746s0010, SapurV1A.0288s0060, SapurV1A.0494s0210, SapurV1A.1612s0040, SapurV1A.0569s0070, SapurV1A.0432s0180, SapurV1A.3469s0040, SapurV1A.0518s0200, SapurV1A.0032s0260, SapurV1A.0855s0030, SapurV1A.0194s0080, SapurV1A.1532s0030, SapurV1A.0836s0090, SapurV1A.0098s0120, SapurV1A.1024s0050, SapurV1A.0015s0980,
SapurV1A.0441s0140, SapurV1A.0070s0150, SapurV1A.0289s0370, SapurV1A.0050s0160, SapurV1A.0042s0240, SapurV1A.1288s0030, SapurV1A.0033s0580, SapurV1A.0810s0100, SapurV1A.0498s0180, SapurV1A.0453s0010, SapurV1A.0279s0370, SapurV1A.0280s0020, SapurV1A.0102s0470, SapurV1A.0458s0320, SapurV1A.1188s0060, SapurV1A.0068s0680, SapurV1A.0090s0600, SapurV1A.0158s0410, SapurV1A.0083s0110, SapurV1A.0108s0190, SapurV1A.0197s0330, SapurV1A.0283s0070, SapurV1A.0099s0230, SapurV1A.0621s0010, SapurV1A.1832s0020,
SapurV1A.6879s0010, SapurV1A.0225s0370, SapurV1A.1240s0070, SapurV1A.1897s0070, SapurV1A.0210s0200, SapurV1A.0480s0090, SapurV1A.0107s0370, SapurV1A.0278s0040, SapurV1A.1378s0050, SapurV1A.0227s0260, SapurV1A.0220s0100, SapurV1A.0337s0070, SapurV1A.0037s0030, SapurV1A.0201s0200, SapurV1A.0082s0050, SapurV1A.0167s0140, SapurV1A.0215s0190, SapurV1A.3541s0020, SapurV1A.0245s0070, SapurV1A.2320s0020, SapurV1A.0396s0160, SapurV1A.1810s0050, SapurV1A.0335s0110, SapurV1A.0065s0010, SapurV1A.0480s0270,
SapurV1A.1311s0060, SapurV1A.0202s0290, SapurV1A.0062s0260, SapurV1A.0151s0070, SapurV1A.0144s0150, SapurV1A.1089s0010, SapurV1A.2872s0020, SapurV1A.0731s0100, SapurV1A.6524s0010, SapurV1A.0439s0090, SapurV1A.0074s0300, SapurV1A.0056s0120, SapurV1A.1944s0050, SapurV1A.0413s0060, SapurV1A.1328s0020, SapurV1A.0866s0040, SapurV1A.0200s0250, SapurV1A.0386s0190, SapurV1A.0603s0120, SapurV1A.0537s0230, SapurV1A.0237s0270, SapurV1A.1257s0090, SapurV1A.0709s0160, SapurV1A.0558s0040, SapurV1A.0053s0390,
SapurV1A.1624s0040, SapurV1A.1430s0040, SapurV1A.0050s0120, SapurV1A.0152s0110, SapurV1A.0533s0050, SapurV1A.1080s0040, SapurV1A.0021s0270, SapurV1A.0394s0020, SapurV1A.0025s0640, SapurV1A.0050s0660, SapurV1A.7156s0010, SapurV1A.0401s0200, SapurV1A.0442s0280, SapurV1A.0920s0180, SapurV1A.0704s0110, SapurV1A.1313s0080, SapurV1A.0125s0350, SapurV1A.0003s0920, SapurV1A.0167s0080, SapurV1A.0236s0390, SapurV1A.0316s0050, SapurV1A.0052s0190, SapurV1A.0977s0140, SapurV1A.2292s0020, SapurV1A.1318s0060,
SapurV1A.0535s0120, SapurV1A.0045s0300, SapurV1A.0003s0570, SapurV1A.0500s0110, SapurV1A.0260s0300, SapurV1A.0050s0250, SapurV1A.0002s0820, SapurV1A.0102s0140, SapurV1A.0095s0310, SapurV1A.0004s1140, SapurV1A.0981s0150, SapurV1A.0364s0300, SapurV1A.0896s0070, SapurV1A.0381s0070, SapurV1A.0070s0080, SapurV1A.3541s0010, SapurV1A.0661s0050, SapurV1A.0423s0240, SapurV1A.0364s0150, SapurV1A.0530s0110, SapurV1A.1390s0030, SapurV1A.0053s0450, SapurV1A.0532s0020, SapurV1A.0574s0080, SapurV1A.0402s0180,
SapurV1A.1769s0030, SapurV1A.0725s0010, SapurV1A.1987s0010, SapurV1A.0659s0050, SapurV1A.1921s0010, SapurV1A.0228s0300, SapurV1A.0256s0220, SapurV1A.0459s0080, SapurV1A.0115s0410, SapurV1A.0796s0100, SapurV1A.2440s0010, SapurV1A.0018s0480, SapurV1A.0132s0140, SapurV1A.0855s0020, SapurV1A.0093s0300, SapurV1A.1218s0020, SapurV1A.0029s0750, SapurV1A.0548s0170, SapurV1A.2210s0020, SapurV1A.0222s0400, SapurV1A.1326s0080, SapurV1A.3076s0010, SapurV1A.0798s0150, SapurV1A.0053s0810, SapurV1A.1142s0020,
SapurV1A.0854s0090, SapurV1A.0180s0180, SapurV1A.0152s0470, SapurV1A.0253s0310, SapurV1A.0022s0170, SapurV1A.0487s0140, SapurV1A.0757s0180, SapurV1A.0722s0130, SapurV1A.0167s0110, SapurV1A.1167s0020, SapurV1A.0690s0200, SapurV1A.0042s0050, SapurV1A.0109s0160, SapurV1A.0281s0340, SapurV1A.0566s0190, SapurV1A.0123s0030, SapurV1A.0286s0040, SapurV1A.1965s0010, SapurV1A.0603s0010, SapurV1A.0029s0450, SapurV1A.0614s0160, SapurV1A.0415s0150, SapurV1A.0255s0030, SapurV1A.4043s0010, SapurV1A.1293s0030,
SapurV1A.0347s0250, SapurV1A.0950s0010, SapurV1A.2440s0020, SapurV1A.0344s0220, SapurV1A.0027s0940, SapurV1A.1363s0030, SapurV1A.0014s0300, SapurV1A.0056s0330, SapurV1A.0140s0130, SapurV1A.0897s0010, SapurV1A.1243s0070, SapurV1A.0716s0180, SapurV1A.0618s0020, SapurV1A.0768s0180, SapurV1A.0557s0210, SapurV1A.0087s0200, SapurV1A.0098s0010, SapurV1A.0027s0190, SapurV1A.0145s0120, SapurV1A.0288s0150, SapurV1A.0401s0210, SapurV1A.2119s0030, SapurV1A.0272s0170, SapurV1A.1827s0010, SapurV1A.0133s0340,
SapurV1A.0918s0010, SapurV1A.1159s0040, SapurV1A.2832s0010, SapurV1A.0104s0050, SapurV1A.0195s0140, SapurV1A.0145s0490, SapurV1A.1134s0130, SapurV1A.0005s0580, SapurV1A.0660s0120, SapurV1A.0134s0140, SapurV1A.0038s0310, SapurV1A.0202s0430, SapurV1A.0220s0470, SapurV1A.2088s0010, SapurV1A.1153s0040, SapurV1A.0029s0080, SapurV1A.0013s0590, SapurV1A.3542s0020, SapurV1A.2902s0010, SapurV1A.0123s0060, SapurV1A.0209s0260, SapurV1A.0677s0140, SapurV1A.2606s0020, SapurV1A.0326s0200, SapurV1A.0199s0030,
SapurV1A.0538s0180, SapurV1A.0754s0040, SapurV1A.0110s0300, SapurV1A.0693s0110, SapurV1A.1770s0020, SapurV1A.1240s0110, SapurV1A.0487s0020, SapurV1A.1671s0050, SapurV1A.0741s0010, SapurV1A.0186s0620, SapurV1A.0861s0030, SapurV1A.1064s0100, SapurV1A.0176s0270, SapurV1A.0340s0210, SapurV1A.0671s0030, SapurV1A.0900s0040, SapurV1A.0306s0170, SapurV1A.0187s0110, SapurV1A.0158s0010, SapurV1A.0131s0190, SapurV1A.0312s0240, SapurV1A.1238s0060, SapurV1A.1180s0010, SapurV1A.0354s0300, SapurV1A.0183s0020,
SapurV1A.0398s0080, SapurV1A.0958s0070, SapurV1A.0617s0020, SapurV1A.0050s0620, SapurV1A.0070s0310, SapurV1A.0018s0540, SapurV1A.0016s0260, SapurV1A.0001s2320, SapurV1A.0147s0270, SapurV1A.2290s0010, SapurV1A.0001s2910, SapurV1A.0019s0950, SapurV1A.0753s0040, SapurV1A.0732s0040, SapurV1A.0408s0210, SapurV1A.0002s1150, SapurV1A.2345s0020, SapurV1A.0030s0140, SapurV1A.0140s0430, SapurV1A.1360s0030, SapurV1A.0015s0160, SapurV1A.0868s0020, SapurV1A.1165s0090, SapurV1A.0477s0290, SapurV1A.0391s0170,
SapurV1A.0922s0030, SapurV1A.0128s0520, SapurV1A.0029s0480, SapurV1A.0788s0180, SapurV1A.0095s0440, SapurV1A.0011s0340, SapurV1A.0776s0050, SapurV1A.0161s0290, SapurV1A.0941s0010, SapurV1A.0019s0500, SapurV1A.0015s0650, SapurV1A.0167s0150, SapurV1A.3361s0010, SapurV1A.0453s0080, SapurV1A.1374s0010, SapurV1A.0222s0130, SapurV1A.0675s0100, SapurV1A.0041s0150, SapurV1A.0018s0280, SapurV1A.3957s0020, SapurV1A.0076s0490, SapurV1A.0035s0880, SapurV1A.1418s0020, SapurV1A.0280s0050, SapurV1A.0907s0010,
SapurV1A.1486s0110, SapurV1A.0149s0190, SapurV1A.0116s0080, SapurV1A.5173s0010, SapurV1A.0158s0140, SapurV1A.0707s0040, SapurV1A.0033s0200, SapurV1A.0031s0080, SapurV1A.0004s0660, SapurV1A.0015s0120, SapurV1A.0151s0270, SapurV1A.0116s0230, SapurV1A.2137s0010, SapurV1A.0206s0240, SapurV1A.0598s0140, SapurV1A.0115s0300, SapurV1A.0080s0420, SapurV1A.2376s0030, SapurV1A.0102s0420, SapurV1A.0011s0270, SapurV1A.5021s0010, SapurV1A.0139s0440, SapurV1A.0596s0120, SapurV1A.1681s0020, SapurV1A.1068s0050,
SapurV1A.0500s0140, SapurV1A.0054s0420, SapurV1A.0388s0120, SapurV1A.0243s0260, SapurV1A.1776s0010, SapurV1A.1238s0100, SapurV1A.0071s0510, SapurV1A.1241s0130, SapurV1A.0586s0110, SapurV1A.0085s0250, SapurV1A.0291s0150, SapurV1A.4100s0010, SapurV1A.0689s0100, SapurV1A.0198s0380, SapurV1A.0205s0380, SapurV1A.1137s0050, SapurV1A.1034s0040, SapurV1A.1358s0010, SapurV1A.0092s0550, SapurV1A.0238s0090, SapurV1A.0810s0130, SapurV1A.0308s0200, SapurV1A.0627s0060, SapurV1A.0378s0060, SapurV1A.0101s0100,
SapurV1A.0716s0170, SapurV1A.0081s0300, SapurV1A.0218s0460, SapurV1A.0175s0200, SapurV1A.0028s0760, SapurV1A.0928s0070, SapurV1A.2390s0030, SapurV1A.4587s0010, SapurV1A.1236s0090, SapurV1A.0317s0210, SapurV1A.0333s0070, SapurV1A.4074s0020, SapurV1A.0218s0240, SapurV1A.0132s0200, SapurV1A.0571s0210, SapurV1A.0030s0360, SapurV1A.0594s0010, SapurV1A.0574s0250, SapurV1A.0685s0140, SapurV1A.1151s0050, SapurV1A.0308s0220, SapurV1A.0013s0400, SapurV1A.0860s0050, SapurV1A.1262s0020, SapurV1A.1086s0090,
SapurV1A.1525s0010, SapurV1A.0347s0210, SapurV1A.3061s0010, SapurV1A.0040s0120, SapurV1A.5615s0010, SapurV1A.1134s0030, SapurV1A.1328s0030, SapurV1A.0123s0280, SapurV1A.0013s1080, SapurV1A.1464s0100, SapurV1A.0494s0030, SapurV1A.0734s0130, SapurV1A.0016s0010, SapurV1A.0219s0480, SapurV1A.0264s0390, SapurV1A.0501s0130, SapurV1A.2437s0020, SapurV1A.0511s0010, SapurV1A.0315s0020, SapurV1A.0185s0050, SapurV1A.0091s0160, SapurV1A.1142s0080, SapurV1A.0240s0020, SapurV1A.0094s0300, SapurV1A.0016s0930,
SapurV1A.1216s0090, SapurV1A.0901s0080, SapurV1A.0274s0080, SapurV1A.1744s0040, SapurV1A.1532s0040, SapurV1A.1786s0030, SapurV1A.0161s0100, SapurV1A.2300s0030, SapurV1A.0147s0490, SapurV1A.0328s0060, SapurV1A.3318s0020, SapurV1A.2463s0040, SapurV1A.0976s0080, SapurV1A.0361s0040, SapurV1A.0067s0450, SapurV1A.0668s0020, SapurV1A.0213s0070, SapurV1A.1201s0010, SapurV1A.0017s0750, SapurV1A.0133s0080, SapurV1A.3173s0010, SapurV1A.0283s0120, SapurV1A.1338s0040, SapurV1A.0161s0070, SapurV1A.1285s0080,
SapurV1A.0168s0420, SapurV1A.0622s0120, SapurV1A.1356s0160, SapurV1A.0663s0090, SapurV1A.0463s0240, SapurV1A.1022s0070, SapurV1A.0414s0090, SapurV1A.0306s0100, SapurV1A.0058s0050, SapurV1A.0029s0470, SapurV1A.0283s0100, SapurV1A.1847s0030, SapurV1A.0733s0080, SapurV1A.0027s0710, SapurV1A.0809s0040, SapurV1A.0333s0160, SapurV1A.0450s0210, SapurV1A.5927s0010, SapurV1A.0049s0030, SapurV1A.0018s0460, SapurV1A.0030s0240, SapurV1A.0259s0020, SapurV1A.0035s0550, SapurV1A.0662s0080, SapurV1A.0209s0020,
SapurV1A.0050s0220, SapurV1A.1071s0060, SapurV1A.2434s0020, SapurV1A.4666s0020, SapurV1A.0299s0340, SapurV1A.1066s0020, SapurV1A.2971s0010, SapurV1A.2394s0010, SapurV1A.1387s0030, SapurV1A.0489s0220, SapurV1A.2165s0010, SapurV1A.0326s0440, SapurV1A.0154s0290, SapurV1A.0200s0430, SapurV1A.1223s0030, SapurV1A.0097s0080, SapurV1A.0228s0340, SapurV1A.0598s0060, SapurV1A.4985s0010, SapurV1A.2613s0010, SapurV1A.0116s0260, SapurV1A.0001s0970, SapurV1A.0710s0040, SapurV1A.0151s0110, SapurV1A.0055s0400,
SapurV1A.0310s0100, SapurV1A.0517s0130, SapurV1A.0049s0150, SapurV1A.0862s0230, SapurV1A.0015s0030, SapurV1A.0343s0040, SapurV1A.0331s0030, SapurV1A.0351s0110, SapurV1A.0943s0090, SapurV1A.0733s0010, SapurV1A.0010s1080, SapurV1A.2286s0050, SapurV1A.0354s0220, SapurV1A.0272s0130, SapurV1A.0251s0020, SapurV1A.2336s0030, SapurV1A.0025s0840, SapurV1A.0111s0330, SapurV1A.0070s0920, SapurV1A.0098s0150, SapurV1A.0373s0090, SapurV1A.0093s0210, SapurV1A.0180s0220, SapurV1A.0005s0410, SapurV1A.0977s0120,
SapurV1A.1182s0080, SapurV1A.0031s0250, SapurV1A.0956s0110, SapurV1A.0100s0300, SapurV1A.0893s0090, SapurV1A.0994s0040, SapurV1A.0630s0050, SapurV1A.1442s0020, SapurV1A.0207s0080, SapurV1A.0883s0040, SapurV1A.2095s0030, SapurV1A.6011s0010, SapurV1A.1055s0100, SapurV1A.2162s0020, SapurV1A.0225s0100, SapurV1A.0857s0010, SapurV1A.0327s0010, SapurV1A.0028s0740, SapurV1A.0048s0100, SapurV1A.0580s0190, SapurV1A.0181s0140, SapurV1A.0338s0110, SapurV1A.0338s0190, SapurV1A.0194s0020, SapurV1A.0954s0070,
SapurV1A.0559s0300, SapurV1A.0182s0060, SapurV1A.0764s0120, SapurV1A.0068s0470, SapurV1A.1182s0040, SapurV1A.0281s0140, SapurV1A.0089s0560, SapurV1A.0424s0070, SapurV1A.0910s0180, SapurV1A.0176s0510, SapurV1A.0048s0110, SapurV1A.0017s0650, SapurV1A.0410s0180, SapurV1A.0947s0060, SapurV1A.4833s0020, SapurV1A.0399s0010, SapurV1A.0536s0050, SapurV1A.3102s0010, SapurV1A.0372s0110, SapurV1A.1287s0060, SapurV1A.0332s0130, SapurV1A.0065s0450, SapurV1A.1156s0160, SapurV1A.1048s0050, SapurV1A.1213s0070,
SapurV1A.0287s0120, SapurV1A.0016s0150, SapurV1A.0014s0240, SapurV1A.0266s0550, SapurV1A.3525s0010, SapurV1A.1172s0050, SapurV1A.0168s0060, SapurV1A.0260s0320, SapurV1A.2815s0020, SapurV1A.0550s0300, SapurV1A.0010s0160, SapurV1A.0656s0080, SapurV1A.0231s0010, SapurV1A.0729s0230, SapurV1A.0802s0110, SapurV1A.1271s0060, SapurV1A.0024s0810, SapurV1A.2098s0030, SapurV1A.1632s0040, SapurV1A.0490s0060, SapurV1A.0045s0350, SapurV1A.0956s0020, SapurV1A.0016s0890, SapurV1A.1587s0010, SapurV1A.2163s0030,
SapurV1A.0942s0050, SapurV1A.1577s0050, SapurV1A.1700s0030, SapurV1A.0065s0440, SapurV1A.0502s0200, SapurV1A.0298s0200, SapurV1A.0413s0070, SapurV1A.0010s0250, SapurV1A.1946s0010, SapurV1A.0003s1010, SapurV1A.0950s0040, SapurV1A.0242s0210, SapurV1A.0370s0040, SapurV1A.1202s0140, SapurV1A.0823s0160, SapurV1A.1087s0100, SapurV1A.0360s0110, SapurV1A.0716s0160, SapurV1A.6627s0010, SapurV1A.0587s0160, SapurV1A.0124s0150, SapurV1A.3509s0010, SapurV1A.0241s0260, SapurV1A.1167s0010, SapurV1A.1171s0100,
SapurV1A.4654s0010, SapurV1A.1212s0110, SapurV1A.1321s0010, SapurV1A.0468s0120, SapurV1A.1272s0030, SapurV1A.0408s0010, SapurV1A.0587s0180, SapurV1A.1036s0040, SapurV1A.1542s0010, SapurV1A.0009s0550, SapurV1A.0623s0080, SapurV1A.0015s0710, SapurV1A.0140s0180, SapurV1A.0365s0160, SapurV1A.3258s0010, SapurV1A.0037s0250, SapurV1A.1304s0060, SapurV1A.1405s0030, SapurV1A.0003s0810, SapurV1A.0004s1300, SapurV1A.0003s1020, SapurV1A.0500s0070, SapurV1A.0028s0320, SapurV1A.0549s0130, SapurV1A.0574s0190,
SapurV1A.0018s0340, SapurV1A.0076s0350, SapurV1A.0554s0250, SapurV1A.0793s0030, SapurV1A.1088s0030, SapurV1A.5107s0020, SapurV1A.1586s0010, SapurV1A.0013s0120, SapurV1A.0007s0910, SapurV1A.0021s0090, SapurV1A.0005s1410, SapurV1A.0005s0250, SapurV1A.0025s0730, SapurV1A.0053s0660, SapurV1A.0360s0190, SapurV1A.0484s0240, SapurV1A.2973s0010, SapurV1A.0151s0030, SapurV1A.0307s0180, SapurV1A.0559s0170, SapurV1A.0376s0210, SapurV1A.0591s0010, SapurV1A.0086s0270, SapurV1A.1520s0010, SapurV1A.0068s0480,
SapurV1A.0591s0040, SapurV1A.0077s0020, SapurV1A.1665s0010, SapurV1A.1145s0040, SapurV1A.0463s0250, SapurV1A.0300s0040, SapurV1A.0481s0050, SapurV1A.0418s0160, SapurV1A.0014s1080, SapurV1A.0045s0420, SapurV1A.1719s0010, SapurV1A.0038s0520, SapurV1A.0560s0020, SapurV1A.1250s0030, SapurV1A.2413s0010, SapurV1A.0057s0150, SapurV1A.0418s0300, SapurV1A.0401s0140, SapurV1A.0015s0890, SapurV1A.0997s0050, SapurV1A.0374s0180, SapurV1A.0694s0040, SapurV1A.0493s0290, SapurV1A.0524s0050, SapurV1A.0011s0390,
SapurV1A.0388s0040, SapurV1A.1617s0090, SapurV1A.0237s0450, SapurV1A.0470s0080, SapurV1A.0012s0700, SapurV1A.0421s0130, SapurV1A.0001s2200, SapurV1A.0051s0130, SapurV1A.3696s0010, SapurV1A.0475s0040, SapurV1A.0754s0100, SapurV1A.0419s0120, SapurV1A.0245s0080, SapurV1A.1037s0050, SapurV1A.0383s0030, SapurV1A.0102s0380, SapurV1A.0125s0120, SapurV1A.0593s0140, SapurV1A.0048s0830, SapurV1A.0878s0130, SapurV1A.0428s0040, SapurV1A.0606s0120, SapurV1A.1408s0060, SapurV1A.2369s0050, SapurV1A.0280s0340,
SapurV1A.0433s0160, SapurV1A.0301s0120, SapurV1A.0021s0360, SapurV1A.1387s0070, SapurV1A.0122s0220, SapurV1A.0096s0290, SapurV1A.1584s0040, SapurV1A.1383s0030, SapurV1A.0987s0030, SapurV1A.0298s0220, SapurV1A.0141s0270, SapurV1A.0368s0040, SapurV1A.0784s0120, SapurV1A.0170s0060, SapurV1A.5214s0010, SapurV1A.3219s0010, SapurV1A.0004s0680, SapurV1A.0958s0180, SapurV1A.0402s0030, SapurV1A.0051s0700, SapurV1A.0597s0080, SapurV1A.0004s0930, SapurV1A.0942s0030, SapurV1A.1383s0020, SapurV1A.0679s0040,
SapurV1A.0700s0090, SapurV1A.0090s0460, SapurV1A.0201s0160, SapurV1A.0439s0040, SapurV1A.0081s0070, SapurV1A.0643s0060, SapurV1A.4852s0010, SapurV1A.0083s0060, SapurV1A.1741s0050, SapurV1A.1390s0050, SapurV1A.4592s0010, SapurV1A.0072s0190, SapurV1A.0068s0330, SapurV1A.0185s0290, SapurV1A.0485s0160, SapurV1A.0690s0010, SapurV1A.1296s0040, SapurV1A.2639s0010, SapurV1A.0750s0120, SapurV1A.1265s0040, SapurV1A.2641s0040, SapurV1A.0721s0120, SapurV1A.0382s0120, SapurV1A.0249s0210, SapurV1A.0443s0100,
SapurV1A.0594s0160, SapurV1A.2815s0010, SapurV1A.0420s0320, SapurV1A.0858s0020, SapurV1A.0013s0660, SapurV1A.0001s2340, SapurV1A.0184s0110, SapurV1A.0242s0120, SapurV1A.0125s0080, SapurV1A.3399s0020, SapurV1A.0151s0400, SapurV1A.0586s0150, SapurV1A.5084s0010, SapurV1A.0493s0140, SapurV1A.0139s0300, SapurV1A.0533s0180, SapurV1A.1157s0070, SapurV1A.0162s0360, SapurV1A.0176s0480, SapurV1A.2877s0010, SapurV1A.0044s0510, SapurV1A.1988s0010, SapurV1A.0049s0270, SapurV1A.0377s0240, SapurV1A.1870s0050,
SapurV1A.0388s0060, SapurV1A.1084s0040, SapurV1A.0635s0160, SapurV1A.0533s0130, SapurV1A.1414s0060, SapurV1A.0469s0020, SapurV1A.0009s0700, SapurV1A.0373s0050, SapurV1A.1581s0050, SapurV1A.0008s0440, SapurV1A.0447s0160, SapurV1A.0047s0470, SapurV1A.0999s0100, SapurV1A.4657s0020, SapurV1A.1183s0030, SapurV1A.0222s0430, SapurV1A.0121s0050, SapurV1A.0152s0150, SapurV1A.0435s0160, SapurV1A.0267s0250, SapurV1A.0735s0190, SapurV1A.0044s0670, SapurV1A.0193s0100, SapurV1A.0032s0030, SapurV1A.0856s0060

Regulon: SapurV1A.0421s0030 targets
